Organism: Lachancea quebecensis. Proteins placed by automatic annotation (unreviewed entries).

Sub-pathway: S-methyl-5-thio-alpha-D-ribose 1-phosphate from S-methyl-5'-thioadenosine (phosphorylase route)
Step 1 of 1: S-methyl-5'-thioadenosine phosphorylase (EC 2.4.2.28). Genes: MEU1 (LAQU0_S05e00606g, A0A0P1KTA9)
  S-methyl-5'-thioadenosine + phosphate = 5-(methylsulfanyl)-alpha-D-ribose 1-phosphate + adenine [RHEA:11852]

Sub-pathway: L-methionine from S-methyl-5-thio-alpha-D-ribose 1-phosphate
Step 1 of 6: S-methyl-5-thioribose-1-phosphate isomerase (EC 5.3.1.23). Genes: MRI1 (LAQU0_S10e03862g, A0A0P1KTR7)
  5-(methylsulfanyl)-alpha-D-ribose 1-phosphate = 5-(methylsulfanyl)-D-ribulose 1-phosphate [RHEA:19989]
Step 2 of 6: methylthioribulose 1-phosphate dehydratase (EC 4.2.1.109). Genes: MDE1 (LAQU0_S17e01574g, A0A0N7MMA5)
  5-(methylsulfanyl)-D-ribulose 1-phosphate = 5-methylsulfanyl-2,3-dioxopentyl phosphate + H2O [RHEA:15549]
Step 3 of 6: acireductone synthase (EC 3.1.3.77). Genes: UTR4 (LAQU0_S03e01816g, A0A0N7ML63)
  5-methylsulfanyl-2,3-dioxopentyl phosphate + H2O = 1,2-dihydroxy-5-(methylsulfanyl)pent-1-en-3-one + phosphate [RHEA:21700]
Step 5 of 6: acireductone dioxygenase (Fe(2+)-requiring) (EC 1.13.11.54); acireductone dioxygenase (Ni(2+)-requiring) (EC 1.13.11.53). Genes: ADI1 (LAQU0_S04e04962g, A0A0P1KZK8)
  1,2-dihydroxy-5-(methylsulfanyl)pent-1-en-3-one + O2 = 4-methylsulfanyl-2-oxobutanoate + formate + 2 H(+) [RHEA:24504]
  1,2-dihydroxy-5-(methylsulfanyl)pent-1-en-3-one + O2 = 3-(methylsulfanyl)propanoate + CO + formate + 2 H(+) [RHEA:14161]

Pathway: L-methionine biosynthesis via salvage pathway (amino-acid biosynthesis) in Lachancea quebecensis.
